Gluconeogenesis in Psychrobacillus vulpis

Class: Carbohydrate biosynthesis. Proteins placed by automatic annotation (unreviewed entries).

Member: glucose-6-phosphate isomerase (EC 5.3.1.9). Genes: pgi (FG384_03860, A0A544TV68)
  alpha-D-glucose 6-phosphate = beta-D-fructose 6-phosphate [RHEA:11816]
Member: triose-phosphate isomerase (EC 5.3.1.1). Genes: tpiA (FG384_09820, A0A544TR65)
  D-glyceraldehyde 3-phosphate = dihydroxyacetone phosphate [RHEA:18585]
Member: phosphoenolpyruvate carboxykinase (ATP) (EC 4.1.1.49). Genes: pckA (FG384_16805, A0A544TKQ8)
  oxaloacetate + ATP = phosphoenolpyruvate + ADP + CO2 [RHEA:18617]
Member: L-serine ammonia-lyase (EC 4.3.1.17). Genes: sdaAB (FG384_04630, A0A544TTX0)
  L-serine = pyruvate + NH4(+) [RHEA:19169]
